Tricarboxylic acid cycle in Actinomyces graevenitzii C83

Class: Carbohydrate metabolism. Proteins placed by automatic annotation (unreviewed entries).

Sub-pathway: (S)-malate from fumarate
Step 1 of 1: fumarate hydratase (EC 4.2.1.2). Genes: fumC (HMPREF0045_00690, G9PEL6)
  (S)-malate = fumarate + H2O [RHEA:12460]

Sub-pathway: succinyl-CoA from 2-oxoglutarate (dehydrogenase route)
Step 1 of 1: dihydrolipoyllysine-residue succinyltransferase (EC 2.3.1.61); oxoglutarate dehydrogenase (succinyl-transferring) (EC 1.2.4.2). Genes: HMPREF0045_00765 (G9PEU1)
  N(6)-[(R)-dihydrolipoyl]-L-lysyl-[protein] + succinyl-CoA = N(6)-[(R)-S(8)-succinyldihydrolipoyl]-L-lysyl-[protein] + CoA [RHEA:15213]
  N(6)-[(R)-lipoyl]-L-lysyl-[protein] + 2-oxoglutarate + H(+) = N(6)-[(R)-S(8)-succinyldihydrolipoyl]-L-lysyl-[protein] + CO2 [RHEA:12188]

Sub-pathway: succinate from succinyl-CoA (ligase route)
Step 1 of 1: succinate--CoA ligase (ADP-forming) (EC 6.2.1.5); succinate--CoA ligase (GDP-forming) (EC 6.2.1.4). Genes: sucD (HMPREF0045_00744, G9PES0), sucC (HMPREF0045_00745, G9PES1)
  succinate + ATP + CoA = succinyl-CoA + ADP + phosphate [RHEA:17661]
  GTP + succinate + CoA = succinyl-CoA + GDP + phosphate [RHEA:22120]
